Organism: Streptococcus bovimastitidis. Proteins placed by automatic annotation (unreviewed entries).

Sub-pathway: L-leucine from 3-methyl-2-oxobutanoate
Step 4 of 4: branched-chain-amino-acid transaminase (EC 2.6.1.42). Genes: A9Q68_02110 (A0A1L8MNN3)
  L-leucine + 2-oxoglutarate = 4-methyl-2-oxopentanoate + L-glutamate [RHEA:18321]
  L-isoleucine + 2-oxoglutarate = (S)-3-methyl-2-oxopentanoate + L-glutamate [RHEA:24801]
  L-valine + 2-oxoglutarate = 3-methyl-2-oxobutanoate + L-glutamate [RHEA:24813]

Pathway: L-leucine biosynthesis (amino-acid biosynthesis) in Streptococcus bovimastitidis.
